A KEGG organism pathway
Organism: Musicola paradisiaca (Prokaryotes > Bacteria > Enterobacteria > Musicola)
Projected from a reference pathway through KEGG orthologs, so not all of it need apply to this organism.

Reactions
* 3-Chloro-2-methyldienelactone => 3-Chloro-2-methylmaleylacetate. 3-Chloro-2-methyldienelactone + H2O <=> 3-Chloro-2-methylmaleylacetate (R09220, EC 3.1.1.45). Catalysed by carboxymethylenebutenolidase: Dd703_0186.
* 2-Chloro-5-methyl-cis-dienelactone => 2-Chloro-5-methylmaleylacetate. 2-Chloro-5-methyl-cis-dienelactone + H2O <=> 2-Chloro-5-methylmaleylacetate (R09222, EC 3.1.1.45). Catalysed by carboxymethylenebutenolidase: Dd703_0186.

Name of this pathway: Toluene degradation - Musicola paradisiaca
KEGG pathway dda00623
Class: Metabolism > Xenobiotics biodegradation and metabolism
